Organism: Chinchilla lanigera
Source: Rat Genome Database Pathway Ontology annotations
Evidence codes: ISO sequence orthology

Genes annotated directly (5):
- Slc20a1 (solute carrier family 20 member 1): ISO PMID:21778753
- Slc20a2 (solute carrier family 20 member 2): ISO PMID:21778753
- Slc34a1 (solute carrier family 34 member 1): ISO PMID:21778753
- Slc34a2 (solute carrier family 34 member 2): ISO PMID:21778753
- Slc34a3 (solute carrier family 34 member 3): ISO PMID:21778753

Pathway: phosphate transport pathway
The pathway that assures the proper transport of phosphate in the body. The kidney plays a major role in the filtration and reabsorption of phosphate while bone is a principal form of storage. Several types of sodium phosphate cotransporters are involved; the role of type 2 and 3 has been established. Renal phosphate transport is under the control of parathyroid hormone (PTH) and fibroblast growth factor 23 (FGF23) signaling.
Identifier: PW:0001183
Parent terms: is a transport pathway; part of phosphate homeostasis pathway
